Organism: Homo sapiens

Predicted complexes listed under this subunit:
- LRRC8B, [this subunit], LRRC8C [hu.MAP2]
- SLC25A17, TMEM164, LRRC8B, [this subunit], ADCK2, LRRC8C [hu.MAP3]

Subunit: LRRC8D